Organism: Listeria welshimeri serovar 6b str. SLCC5334. Proteins placed by automatic annotation (unreviewed entries).

Sub-pathway: (S)-dihydroorotate from bicarbonate
Step 1 of 3: carbamoyl-phosphate synthase (glutamine-hydrolyzing) (EC 6.3.5.5); glutaminase (EC 3.5.1.2). Genes: carA (lwe1855, A0AJU1)
  hydrogencarbonate + L-glutamine + 2 ATP + H2O = carbamoyl phosphate + L-glutamate + 2 ADP + phosphate + 2 H(+) [RHEA:18633]
  L-glutamine + H2O = L-glutamate + NH4(+) [RHEA:15889]

Sub-pathway: UMP from orotate
Step 1 of 2: orotate phosphoribosyltransferase (EC 2.4.2.10). Genes: pyrE (lwe1850, A0AJT6)
  orotidine 5'-phosphate + diphosphate = orotate + 5-phospho-alpha-D-ribose 1-diphosphate [RHEA:10380]

Pathway: UMP biosynthesis via de novo pathway (pyrimidine metabolism) in Listeria welshimeri serovar 6b str. SLCC5334.
